Protein translocation > chloroplast > inner envelope TIC translocation system > AAA-ATPase motor complex > FtsH12-FtsHi subcomplex > component FtsH12
Lactuca sativa, MapMan bin assignment (PLAZA 5.0)

Identifier: 23.1.3.4.1.1
Parent bin: Protein translocation > chloroplast > inner envelope TIC translocation system > AAA-ATPase motor complex > FtsH12-FtsHi subcomplex

Genes assigned to this bin (1):
- Lsat_1_v5_gn_7_69480
